# RNA processing > ribonuclease activities > RNA-dependent RNase P complex > component POP1

Organism: Ananas comosus
Source: MapMan bin assignment (PLAZA 5.0)

Genes assigned to this bin (1):
- Aco013706

Identifier: 16.6.3.1
Parent bin: RNA processing > ribonuclease activities > RNA-dependent RNase P complex
